Malonyl-CoA biosynthesis in Solemya elarraichensis gill symbiont

Class: Lipid metabolism. Proteins placed by automatic annotation (unreviewed entries).

Sub-pathway: malonyl-CoA from acetyl-CoA
Step 1 of 1: biotin carboxylase (EC 6.3.4.14). Genes: BOW52_04100 (A0A1T2L9U3)
  N(6)-biotinyl-L-lysyl-[protein] + hydrogencarbonate + ATP = N(6)-carboxybiotinyl-L-lysyl-[protein] + ADP + phosphate + H(+) [RHEA:13501]
Step 1 of 1: acetyl-CoA carboxytransferase (EC 2.1.3.15). Genes: accD (BOW52_08725, A0A1T2KZS6), accA (BOW52_00690, A0A1T2LD13)
  N(6)-carboxybiotinyl-L-lysyl-[protein] + acetyl-CoA = N(6)-biotinyl-L-lysyl-[protein] + malonyl-CoA [RHEA:54728]
